Pathway: Alanine, aspartate and glutamate metabolism - Pleuronectes platessa (European plaice)
KEGG pathway pplt00250
Organism: Pleuronectes platessa (European plaice) (Eukaryotes > Animals > Fishes > other Teleostei)
Derived from the reference map by orthology, which does not show that the pathway is active here.
Class: Metabolism > Amino acid metabolism

[GABA (gamma-Aminobutyrate) shunt (module M00027, complete in this genome)]
1) L-Glutamate => 4-Aminobutanoate. L-Glutamate <=> 4-Aminobutanoate + CO2 (R00261, EC 4.1.1.15). Catalysed by glutamate decarboxylase: 128454696, 128456158.
2) 4-Aminobutanoate <=> Succinate semialdehyde. 4-Aminobutanoate + 2-Oxoglutarate <=> Succinate semialdehyde + L-Glutamate (R01648, EC 2.6.1.19). Catalysed by 4-aminobutyrate aminotransferase / (S)-3-amino-2-methylpropionate transaminase: abat (128458981).
3) Succinate semialdehyde => Succinate. Succinate semialdehyde + NAD+ + H2O <=> Succinate + NADH + H+ (R00713, EC 1.2.1.24). Catalysed by succinate-semialdehyde dehydrogenase: aldh5a1 (128449035), 128449036.

[Further reactions]
L-Glutamate <=> Ammonia + 2-Oxoglutarate. L-Glutamate + NAD+ + H2O <=> 2-Oxoglutarate + Ammonia + NADH + H+ (R00243, EC 1.4.1.3). Catalysed by glutamate dehydrogenase (NAD(P)+): glud1b (128426400), 128453015.
L-Glutamate <=> Ammonia + 2-Oxoglutarate. L-Glutamate + NADP+ + H2O <=> 2-Oxoglutarate + Ammonia + NADPH + H+ (R00248, EC 1.4.1.3). Catalysed by glutamate dehydrogenase (NAD(P)+): glud1b, 128453015.
L-Glutamate => L-Glutamine. ATP + L-Glutamate + Ammonia <=> ADP + Orthophosphate + L-Glutamine (R00253, EC 6.3.1.2). Catalysed by glutamine synthetase: 128424669, 128436770, 128437369, glulb (128448266), glula (128454915).
L-Glutamine => Ammonia + L-Glutamate. L-Glutamine + H2O <=> L-Glutamate + Ammonia (R00256, EC 3.5.1.2, 6.3.5.5). Catalysed by glutaminase: 128430992, 128442798, glsb (128455435), gls2b (128460219); carbamoyl-phosphate synthase / aspartate carbamoyltransferase / dihydroorotase: cad (128459862).
Ammonia => Carbamoyl phosphate. 2 ATP + Ammonia + CO2 + H2O <=> 2 ADP + Orthophosphate + Carbamoyl phosphate (R00149, EC 6.3.4.16). Catalysed by carbamoyl-phosphate synthase (ammonia): cps1 (128456322).
L-Glutamine => Carbamoyl phosphate. 2 ATP + L-Glutamine + HCO3- + H2O <=> 2 ADP + Orthophosphate + L-Glutamate + Carbamoyl phosphate (R00575, EC 6.3.5.5). Catalysed by carbamoyl-phosphate synthase / aspartate carbamoyltransferase / dihydroorotase: cad.
2-Oxoglutaramate => 2-Oxoglutarate. 2-Oxoglutaramate + H2O <=> 2-Oxoglutarate + Ammonia (R00269, EC 3.5.1.3). Catalysed by omega-amidase: nit2 (128448457).
L-Glutamine => D-Glucosamine 6-phosphate. L-Glutamine + D-Fructose 6-phosphate <=> L-Glutamate + D-Glucosamine 6-phosphate (R00768, EC 2.6.1.16). Catalysed by glutamine---fructose-6-phosphate transaminase (isomerizing): 128438162, gfpt2 (128446111).
L-Glutamine => 5-Phosphoribosylamine. 5-Phosphoribosylamine + Diphosphate + L-Glutamate <=> L-Glutamine + 5-Phospho-alpha-D-ribose 1-diphosphate + H2O (R01072, EC 2.4.2.14). Catalysed by amidophosphoribosyltransferase: ppat (128448027).
(S)-1-Pyrroline-5-carboxylate <=> L-Glutamate. (S)-1-Pyrroline-5-carboxylate + NAD+ + 2 H2O <=> L-Glutamate + NADH + H+ (R00707, EC 1.2.1.88). Catalysed by 1-pyrroline-5-carboxylate dehydrogenase: aldh4a1 (128450580).
(S)-1-Pyrroline-5-carboxylate <=> L-Glutamate. (S)-1-Pyrroline-5-carboxylate + NADP+ + 2 H2O <=> L-Glutamate + NADPH + H+ (R00708, EC 1.2.1.88). Catalysed by 1-pyrroline-5-carboxylate dehydrogenase: aldh4a1.
Citrate => beta-Citryl-L-glutamate. ATP + Citrate + L-Glutamate <=> ADP + Orthophosphate + beta-Citryl-L-glutamate (R10677, EC 6.3.1.17). Catalysed by beta-citrylglutamate/N-acetylaspartylglutamate synthase: rimkla (128442387).
L-Alanine <=> Pyruvate. L-Alanine + 2-Oxoglutarate <=> Pyruvate + L-Glutamate (R00258, EC 2.6.1.2). Catalysed by alanine transaminase: si:ch211-217a12.1 (128425475), 128454086, gpt (128455281).
L-Alanine => Pyruvate. L-Alanine + Glyoxylate <=> Pyruvate + Glycine (R00369, EC 2.6.1.44). Catalysed by alanine-glyoxylate transaminase / (R)-3-amino-2-methylpropionate-pyruvate transaminase: agxt2 (128425008); alanine-glyoxylate transaminase / serine-glyoxylate transaminase / serine-pyruvate transaminase: agxta (128447988), agxtb (128454116).
2-Oxosuccinamate => Oxaloacetate. 2-Oxosuccinamate + H2O <=> Oxaloacetate + Ammonia (R00348, EC 3.5.1.3). Catalysed by omega-amidase: nit2.
L-Aspartate <=> Oxaloacetate. L-Aspartate + 2-Oxoglutarate <=> Oxaloacetate + L-Glutamate (R00355, EC 2.6.1.1). Catalysed by aspartate aminotransferase, cytoplasmic: 128436946, got1l1 (128437982), got1 (128453544); aspartate aminotransferase, mitochondrial: got2b (128438954).
L-Aspartate => Oxaloacetate. L-Aspartate + H2O + Oxygen <=> Oxaloacetate + Ammonia + Hydrogen peroxide (R00357, EC 1.4.3.2). Catalysed by L-amino-acid oxidase: 128430057, 128430058, 128430059, 128430061, 128430522, il4i1 (128439603).
D-Aspartate => Oxaloacetate. D-Aspartate + H2O + Oxygen <=> Oxaloacetate + Ammonia + Hydrogen peroxide (R00359, EC 1.4.3.1). Catalysed by D-aspartate oxidase: ddo (128451339).
L-Asparagine => L-Aspartate. L-Asparagine + H2O <=> L-Aspartate + Ammonia (R00485, EC 3.5.1.1). Catalysed by L-asparaginase / beta-aspartyl-peptidase: si:dkey-103j14.5 (128453276), asrgl1 (128453758).
L-Aspartate => N-Acetyl-L-aspartate. Acetyl-CoA + L-Aspartate <=> CoA + N-Acetyl-L-aspartate (R00487, EC 2.3.1.17). Catalysed by aspartate N-acetyltransferase: aspnat (128430495).
N-Acetyl-L-aspartate => L-Aspartate. N-Acetyl-L-aspartate + H2O <=> Acetate + L-Aspartate (R00488, EC 3.5.1.15). Catalysed by aspartoacylase: aspa (128456848).
L-Aspartate <=> L-Asparagine. ATP + L-Aspartate + L-Glutamine + H2O <=> AMP + Diphosphate + L-Asparagine + L-Glutamate (R00578, EC 6.3.5.4). Catalysed by asparagine synthase (glutamine-hydrolysing): 128436569, asns (128461342).
L-Aspartate => N6-(1,2-Dicarboxyethyl)-AMP. GTP + IMP + L-Aspartate <=> GDP + Orthophosphate + N6-(1,2-Dicarboxyethyl)-AMP (R01135, EC 6.3.4.4). Catalysed by adenylosuccinate synthase: adss1 (128450795), adss2 (128453394), adss2l (128457144).
N6-(1,2-Dicarboxyethyl)-AMP => Fumarate. N6-(1,2-Dicarboxyethyl)-AMP <=> Fumarate + AMP (R01083, EC 4.3.2.2). Catalysed by adenylosuccinate lyase: adsl (128459247).
L-Aspartate => N-Carbamoyl-L-aspartate. Carbamoyl phosphate + L-Aspartate <=> Orthophosphate + N-Carbamoyl-L-aspartate (R01397, EC 2.1.3.2). Catalysed by carbamoyl-phosphate synthase / aspartate carbamoyltransferase / dihydroorotase: cad.
L-Aspartate => N-(L-Arginino)succinate. ATP + L-Citrulline + L-Aspartate <=> AMP + Diphosphate + N-(L-Arginino)succinate (R01954, EC 6.3.4.5). Catalysed by argininosuccinate synthase: ass1 (128424706).
N-(L-Arginino)succinate => Fumarate. N-(L-Arginino)succinate <=> Fumarate + L-Arginine (R01086, EC 4.3.2.1). Catalysed by argininosuccinate lyase: asl (128457573).
N-Acetyl-L-aspartate => N-Acetylaspartylglutamate. ATP + N-Acetyl-L-aspartate + L-Glutamate <=> ADP + Orthophosphate + N-Acetylaspartylglutamate (R10678, EC 6.3.2.41). Catalysed by beta-citrylglutamate/N-acetylaspartylglutamate synthase: rimkla.

[Modules complete in this genome]
GABA (gamma-Aminobutyrate) shunt (M00027)
